# MST1
Organism: Gallus gallus

Receptors in cell-cell communication lists:
1. MST1R: listed by ConnectomeDB2025; inferred from the human pair; PMID 8062829, 9045873